Erythritol degradation in Methylocystis heyeri

Class: Carbohydrate metabolism. Proteins placed by automatic annotation (unreviewed entries).

Member: L-erythrulose-1-phosphate isomerase (EC 5.3.1.33). Genes: tpiA (H2LOC_015410, A0A6B8KES2)
  L-erythrulose 1-phosphate = D-erythrulose 4-phosphate [RHEA:49588]
